One subsystem of AGORA2 Christensenella timonensis DSM 102800, a genome-scale metabolic model of Christensenella timonensis DSM 102800, version 2.01: 16 reactions and 1 gene.

1. S-adenosylmethione:2-demthylmenaquinone methyltransferase (menaquinone 8)
   2-Demethylmenaquinone 8 + S-Adenosyl-L-methionine => S-Adenosyl-L-homocysteine + H+ + Menaquinone 8  (cytosol)

2. Hydroxybenzoate octaprenyltransferase, EC 2.5.1.39
   4-hydroxybenzoate + all-trans-Octaprenyl diphosphate => 3-Octaprenyl-4-hydroxybenzoate + Diphosphate  (cytosol)

3. Octaprenyl-hydroxybenzoate decarboxylase, EC 4.1.1.-
   3-Octaprenyl-4-hydroxybenzoate + H+ => 2-Octaprenylphenol + CO2  (cytosol)

4. R04987, EC 1.14.13.-
   2-Octaprenylphenol + H+ + NADPH + O2 => 2-Octaprenyl-6-hydroxyphenol + H2O + NADP+  (cytosol)
   Genes: BN6471_RS04925

5. 2-octaprenyl-6-hydroxyphenol methylase, EC 2.1.1.222, 2.1.1.64
   2-Octaprenyl-6-hydroxyphenol + S-Adenosyl-L-methionine => 2-Octaprenyl-6-methoxyphenol + S-Adenosyl-L-homocysteine + H+  (cytosol)

6. 2-octaprenyl-6-methoxyphenol hydroxylase (anaerobic), EC 1.14.13.-
   2-Octaprenyl-6-methoxyphenol + 2 ATP + 3 H2O + NAD+ => 2-Octaprenyl-6-methoxy-1,4-benzoquinol + 2 ADP + 3 H+ + NADH + 2 phosphate  (cytosol)

7. 2-Octaprenyl-6-methoxy-benzoquinol methylase, EC 2.1.1.201
   2-Octaprenyl-6-methoxy-1,4-benzoquinol + S-Adenosyl-L-methionine => 2-Octaprenyl-3-methyl-6-methoxy- 1,4-benzoquinol + S-Adenosyl-L-homocysteine + H+  (cytosol)

8. 2-Octaprenyl-3-methyl-6-methoxy-1,4-benzoquinol hydroxylase (anaerobic), EC 1.14.13.-
   2-Octaprenyl-3-methyl-6-methoxy- 1,4-benzoquinol + 2 ATP + 3 H2O + NAD+ => 2-Octaprenyl-3-methyl-5-hydroxy-6-methoxy-1,4-benzoquinol + 2 ADP + 3 H+ + NADH + 2 phosphate  (cytosol)

9. 3-Dimethylubiquinonol 3-methyltransferase, EC 2.1.1.64
   2-Octaprenyl-3-methyl-5-hydroxy-6-methoxy-1,4-benzoquinol + S-Adenosyl-L-methionine => S-Adenosyl-L-homocysteine + H+ + Ubiquinol-8  (cytosol)

10. 2-Octaprenylphenol hydroxylase (anaerobic)
   2-Octaprenylphenol + 2 ATP + 3 H2O + NAD+ => 2-Octaprenyl-6-hydroxyphenol + 2 ADP + 3 H+ + NADH + 2 phosphate  (cytosol)

11. isochorismate synthase, EC 5.4.99.6
   chorismate <=> Isochorismate  (cytosol)

12. 2 succinyl 6 hydroxy 2 4 cyclohexadiene 1 carboxylate synthase, EC 4.2.99.20, 2.2.1.9
   2-Oxoglutarate + H+ + Isochorismate <=> 2-Succinyl-6-hydroxy-2,4-cyclohexadiene-1-carboxylate + CO2 + Pyruvate  (cytosol)

13. O-succinylbenzoate-CoA synthase, EC 4.2.1.-
   2-Succinyl-6-hydroxy-2,4-cyclohexadiene-1-carboxylate => H2O + o-Succinylbenzoate  (cytosol)

14. o-succinylbenzoate-CoA ligase, EC 6.2.1.26
   ATP + CoA + o-Succinylbenzoate => AMP + Diphosphate + O-Succinylbenzoyl-CoA  (cytosol)

15. naphthoate synthase, EC 4.1.3.36
   O-Succinylbenzoyl-CoA => CoA + 1,4-Dihydroxy-2-naphthoate  (cytosol)

16. 1,4-dihydroxy-2-naphthoate octaprenyltransferase, EC 2.5.1.74
   1,4-Dihydroxy-2-naphthoate + H+ + all-trans-Octaprenyl diphosphate => 2-Demethylmenaquinol 8 + CO2 + Diphosphate  (cytosol)

Subsystem: Ubiquinone and other terpenoid-quinone biosynthesis